Organism: Asparagus officinalis
Source: MapMan bin assignment (PLAZA 5.0)

Genes assigned to this bin (1):
- evm.TU.AsparagusV1_06.1593.V1.1

MapMan bin: Nutrient uptake > metal homeostasis > iron > iron storage > iron transporter (VIT)
Identifier: 25.4.2.4.3
Parent bin: Nutrient uptake > metal homeostasis > iron > iron storage
